Tricarboxylic acid cycle in Williamwhitmania taraxaci

Class: Carbohydrate metabolism. Proteins placed by automatic annotation (unreviewed entries).

Sub-pathway: (S)-malate from fumarate
Step 1 of 1: fumarate hydratase (EC 4.2.1.2). Genes: fumC (SAMN05216323_10266, A0A1G6KNF2)
  (S)-malate = fumarate + H2O [RHEA:12460]

Sub-pathway: isocitrate from oxaloacetate
Step 1 of 2: citrate synthase (unknown stereospecificity) (EC 2.3.3.16); citrate (Si)-synthase (EC 2.3.3.1). Genes: SAMN05216323_10342 (A0A1G6M2K8)
  oxaloacetate + acetyl-CoA + H2O = citrate + CoA + H(+) [RHEA:16845]
Step 2 of 2: aconitate hydratase (EC 4.2.1.3). Genes: SAMN05216323_10343 (A0A1G6M269)
  citrate = D-threo-isocitrate [RHEA:10336]

Sub-pathway: succinate from succinyl-CoA (ligase route)
Step 1 of 1: succinate--CoA ligase (ADP-forming) (EC 6.2.1.5); succinate--CoA ligase (GDP-forming) (EC 6.2.1.4). Genes: sucD (SAMN05216323_101114, A0A1G6HI31), sucC (SAMN05216323_102040, A0A1G6JJS0)
  succinate + ATP + CoA = succinyl-CoA + ADP + phosphate [RHEA:17661]
  GTP + succinate + CoA = succinyl-CoA + GDP + phosphate [RHEA:22120]
